AGORA2 Haemophilus parahaemolyticus HK385: Urea cycle
Organism: Haemophilus parahaemolyticus HK385
5 reactions and 4 genes.
Reactions are grouped by the subsystem they have in other AGORA2 strains.

- Acetyl-CoA + L-glutamate → N-acetyl-L-glutamate(2-) + Coenzyme A + proton in the cytoplasm. N-acetylglutamate synthase (EC 2.3.1.1), encoded by HMPREF1050_RS02610. MetaNetX MNXR30582.
- N(2)-acetyl-L-ornithine + Water ⇌ Acetate + Ornithine in the cytoplasm. Acetylornithine deacetylase, reversible (EC 3.5.1.14, 3.5.1.16), encoded by HMPREF1050_RS08780. MetaNetX MNXR30607.
- Carbamoyl phosphate + Ornithine ⇌ L-citrulline + proton + hydrogenphosphate in the cytoplasm. ornithine carbamoyltransferase (EC 2.1.3.3), encoded by HMPREF1050_RS00300. MetaNetX MNXR51003.
- 2-acetamido-5-oxopentanoate + Nicotinamide adenine dinucleotide phosphate + hydrogenphosphate ⇌ N-acetyl-L-gamma-glutamyl phosphate(3-) + proton + Nicotinamide adenine dinucleotide phosphate - reduced in the cytoplasm. N-acetyl-g-glutamyl-phosphate reductase (EC 1.2.1.38), encoded by HMPREF1050_RS02855. MetaNetX MNXR571.
- L-Glutamate 5-semialdehyde → 1-Pyrroline-5-carboxylate + Water + proton in the cytoplasm. L-Glutamate 5-Semialdehyde Dehydratase (Spontaneous), no gene assigned. Rhea 28237; KEGG R03314; MetaNetX MNXR99897.